# IDE
Organism: Homo sapiens
Evidence: text mining, prediction, high-throughput screens or automatic expansion of pathway diagrams; not curated as such by hand
Identifier: P14735
Protein name: Insulin-degrading enzyme

Text-mined or predicted regulation:
TBP (TATA-box-binding protein) induces transcription of IDE [ExTRI; PMID 22870279]
Transcription factors without a cited paper, each regulates transcription of IDE: BACH1, ZNF750 [ReMap, DoRothEA confidence D]; CEBPA, CTCF, E2F1, E2F4, EGR1, ETS1, FOXA1, FOXP1, GATA3, MITF, SOX2, SPI1, TAL1, TFAP2C [PAZAR, DoRothEA confidence D]; STAT1 [ARACNe-GTEx, PAZAR, DoRothEA confidence D]